Organism: Drosophila melanogaster

Ligands in cell-cell communication lists:
- BthD (Selenoprotein BthD): listed by FlyPhoneDB2; other; low rank; prediction
- Ilp4 (Insulin-like peptide 4): listed by FlyPhoneDB2; other; low rank; prediction
- Ilp7 (Insulin-like peptide 7): listed by FlyPhoneDB2; other; low rank; prediction

Receptor: nrv2
Protein name: Sodium/potassium-transporting ATPase subunit beta-2